Predicted complex TRIM24-TRIM33-ZNF776
Organism: Homo sapiens
Complex Portal accession: CPX-14964

Components:
- TRIM24 (Transcription intermediary factor 1-alpha, UniProt O15164)
- ZNF776 (Zinc finger protein 776, UniProt Q68DI1)
- TRIM33 (E3 ubiquitin-protein ligase TRIM33, UniProt Q9UPN9)

hu.MAP: huMAP3_03467.1
Evidence: machine learning method evidence used in automatic assertion (ECO:0008004)